GDP-alpha-D-mannose biosynthesis in Litomosoides sigmodontis

Class: Nucleotide-sugar biosynthesis. Proteins placed by automatic annotation (unreviewed entries).

Sub-pathway: alpha-D-mannose 1-phosphate from D-fructose 6-phosphate
Step 1 of 2: mannose-6-phosphate isomerase (EC 5.3.1.8). Genes: NLS_LOCUS2600 (A0A3P6SIT0)
  D-mannose 6-phosphate = D-fructose 6-phosphate [RHEA:12356]
Step 2 of 2: phosphomannomutase (EC 5.4.2.8). Genes: NLS_LOCUS4552 (A0A3P6UPX8)
  alpha-D-mannose 1-phosphate = D-mannose 6-phosphate [RHEA:11140]

Not placed at a step:
Other members. Genes: NLS_LOCUS5699 (A0A3P6TB94)
